1296.67 (emmamglass/ProbioticsAndWomensHealth): Arginine and proline metabolism
Organism: Mammaliicoccus sciuri
32 reactions and 54 genes.
The model file names no subsystems; reactions are grouped by the subsystem or pathway that their identifiers have in BiGG, VMH, KEGG or MetaCyc, so a group may be only a fragment of its pathway.
Identifiers like tphg:FUT81_09625 are KEGG genes, often of other species, which seem to stand in for this genome's matching genes.

reaction | equation | compartment | EC | gene rule | PMID
rxn32253_c: L-erythro-4-Hydroxyglutamate:2-oxoglutarate aminotransferase | 2-Oxoglutarate + (2S,4R)-2-amino-4-hydroxypentanedioate <-> (2R)-2-hydroxy-4-oxopentanedioate + L-Glutamate | cytosol | 2.6.1.1, 2.6.1.23 | tphg:FUT81_09625 | -
rxn33610_c: Amino-Acid N-Acetyltransferase | Acetyl-CoA + L-Glutamate -> N-Acetyl-L-glutamate + CoA + H+ | cytosol | 2.3.1.1 | ari:UM93_04595 or ral:Rumal_2082 or psel:GM415_06910 or gtn:GTNG_3245 or ade:Adeh_1022 or tpi:TREPR_1830 or sscu:CEP64_03995 | -
rxn30332_c: ACETYLGLUTKIN-RXN | ATP + N-Acetyl-L-glutamate <-> ADP + n-acetylglutamyl-phosphate | cytosol | 2.7.2.8 | sscu:CEP64_04000 | -
rxn30339_c: N-Acetyl-G-Glutamyl-Phosphate Reductase, Irreversible, Mitochondrial | n-acetylglutamyl-phosphate + NADPH + H+ <-> 2-Acetamido-5-oxopentanoate + NADP + Phosphate | cytosol | 1.2.1.38 | sscu:CEP64_03990 | -
rxn38121_c: 2-N-acetyl-L-ornithine:L-glutamate N-acetyltransferase | N-Acetylornithine + L-Glutamate <-> Ornithine + N-Acetyl-L-glutamate | cytosol | 2.3.1.35 | sscu:CEP64_03995 | -
rxn33315_c: L-Ornithine:2-oxo-acid aminotransferase | 2-Oxoglutarate + Ornithine <-> L-Glutamate + L-Glutamate5-semialdehyde | cytosol | 2.6.1.13 | sscu:CEP64_08895 or sscu:CEP64_12125 | -
rxn33820_c: L-Glutamate 5-semialdehyde:NAD+ oxidoreductase | L-Glutamate5-semialdehyde + H2O + NAD <-> NADH + L-Glutamate + 2 H+ | cytosol | 1.2.1.88, 1.5.1.12 | sscu:CEP64_01100 or sscu:CEP64_08900 or pbs:Plabr_2626 | -
rxn31988_c: ARGINASE-RXN | H2O + L-Arginine <-> Ornithine + Urea | cytosol | 3.5.3.1 | sscu:CEP64_01485 | -
rxn28051_c: Carbamoyl-phosphate:L-ornithine carbamoyltransferase | Ornithine + Carbamoylphosphate -> Phosphate + H+ + Citrulline | cytosol | 2.1.3.3 | sscu:CEP64_01365 | -
rxn14091_c: N-(omega)-Hydroxyarginine,NADPH:oxygen oxidoreductase(nitric-oxide-forming) | 2 N-(omega)-Hydroxyarginine + NADPH + 2 O2 <-> 2 H2O + NADP + H+ + 2 Citrulline + 2 NO | cytosol | 1.14.13.165, 1.14.13.39 | toq:HCG51_05865 | -
rxn00471_c: L-Ornithine Ammonia-Lyase (Cyclizing; L-Proline-Forming) | Ornithine -> L-Proline + NH3 | cytosol | 4.3.1.12 | car:cauri_1343 | -
rxn38909_c: 1-pyrroline-5-carboxylate reductase | L-Proline + NADP <-> 1-Pyrroline-5-carboxylate + NADPH + 2 H+ | cytosol | 1.5.1.2 | sscu:CEP64_05805 or srw:TUE45_01401 or fpla:A4U99_07255 | -
rxn38910_c: 1-pyrroline-5-carboxylate reductase | NAD + L-Proline <-> NADH + 2 H+ + 1-Pyrroline-5-carboxylate | cytosol | 1.5.1.2 | sscu:CEP64_05805 or srw:TUE45_01401 or fpla:A4U99_07255 | -
rxn00933_c: Proline Racemase | L-Proline -> D-Proline | cytosol | 5.1.1.4 | hhi:HAH_2901 or hdi:HDIA_0807 | -
rxn03426_c: D-Aspartate:2-oxoglutarate aminotransferase | D-Aspartate + 4-Hydroxy-2-oxoglutarate <-> 4-Hydroxy-L-glutamate + Oxaloacetate | cytosol | 2.6.1.21 | sscu:CEP64_04495 | -
rxn03424_c: L-erythro-4-Hydroxyglutamate:NAD+ oxidoreductase | NADH + 2 H+ + 4-Hydroxy-L-glutamate <-> L-4-Hydroxyglutamatesemialdehyde + H2O + NAD | cytosol | 1.5.1.12, 1.5.99.8 | sscu:CEP64_01100 or sscu:CEP64_08900 or pbs:Plabr_2626 | -
rxn30397_c: HPROa | trans-4-Hydroxy-L-proline + NAD <-> 3-Hydroxy-L-1-pyrroline-5-carboxylate + NADH + 2 H+ | cytosol | 1.5.1.2 | sscu:CEP64_05805 or srw:TUE45_01401 or fpla:A4U99_07255 | -
rxn30398_c: L-hydroxyproline dehydrogenase (NADP) | NADP + trans-4-Hydroxy-L-proline <-> NADPH + 2 H+ + 3-Hydroxy-L-1-pyrroline-5-carboxylate | cytosol | 1.5.1.2 | sscu:CEP64_05805 or srw:TUE45_01401 or fpla:A4U99_07255 | -
rxn33696_c: N4-Acetylaminobutanal:NAD+ oxidoreductase | N4-Acetylaminobutanal + H2O + NAD <-> 4-Acetamidobutanoate + NADH + 2 H+ | cytosol | 1.2.1.3 | sscu:CEP64_02765 or sscu:CEP64_01055 or sscu:CEP64_03375 or sld:T261_0279 | -
rxn33132_c: 4-Aminobutyraldehyde:NAD+ oxidoreductase | 4-Aminobutanal + H2O + NADP <-> GABA + NADPH + 2 H+ | cytosol | 1.2.1.3 | sscu:CEP64_02765 or sscu:CEP64_01055 or sscu:CEP64_03375 or sld:T261_0279 | -
rxn30209_c: 1-pyrroline dehydrogenase | H2O + NAD + 4-Aminobutanal <-> NADH + 2 H+ + GABA | cytosol | 1.2.1.-, 1.2.1.19, 1.2.1.3 | sscu:CEP64_02765 or sscu:CEP64_01055 or sscu:CEP64_03375 or sld:T261_0279 | -
rxn38142_c: 4-Guanidinobutanamide amidohydrolase | 4-Guanidinobutanamide + H2O -> 4-Guanidinobutanoate + NH3 | cytosol | 3.5.1.4 | vei:Veis_0353 or mvq:MYVA_1393 or lagg:B0E33_10030 | -
rxn05124_c: rxn05124 | gamma-L-Glutamylputrescine + H2O + O2 -> gamma-glutamyl-gamma-butyraldehyde + NH3 + H2O2 | cytosol | 1.4.3.-, 1.4.3.M3 | bac:BamMC406_5161 | -
rxn00396_c: Atp:L-Arginine Nomega-Phosphotransferase | L-Arginine + ATP <-> Phosphoarginine + ADP + H+ | cytosol | 2.7.3.3 | alp:LPB137_00180 | -
rxn00002_c: Urea-1-carboxylate amidohydrolase | Allophanate + H2O + 3 H+ -> 2 CO2 + 2 NH3 | cytosol | 3.5.1.54 | ndp:E2C04_14660 or ret:RHE_PC00188 or rru:Rru_A1505 or acb:A1S_1269 | -
rxn14058_c: L-Arginine,NADPH:oxygen oxidoreductase (nitric-oxide-forming) | 3 NADPH + 4 O2 + 2 L-Arginine + H+ -> 2 NO + 4 H2O + 3 NADP + 2 Citrulline | cytosol | 1.14.13.39 | toq:HCG51_05865 | -
rxn00400_c: L-Arginine,Nadph:Oxygen Oxidoreductase (N-(Omega)-Hydroxyarginine-Forming) | NADPH + O2 + L-Arginine + H+ -> H2O + NADP + N-(omega)-Hydroxyarginine | cytosol | 1.14.13.39 | toq:HCG51_05865 | -
rxn01374_c: Creatinine amidohydrolase | Creatinine + H2O <-> Creatine | cytosol | 3.5.2.10 | crs:FQB35_12790 | -
rxn02090_c: Creatinine iminohydrolase | H2O + H+ + Creatinine <-> N-Methylhydantoin + NH3 | cytosol | 3.5.4.1, 3.5.4.21 | sfa:Sfla_2548 | -
rxn35371_c: ARGDC | L-Arginine + H+ <-> CO2 + Agmatine | cytosol | 4.1.1.19 | spor:SporoP33_09465 | -
rxn33452_c: Agmatinase | Agmatine + H2O -> Urea + Putrescine | cytosol | 3.5.3.11 | sscu:CEP64_10135 | -
rxn00855_c: Acetyl-Coa:Putrescine N-Acetyltransferase | Acetyl-CoA + Putrescine -> N-Acetylputrescine + CoA + H+ | cytosol | 2.3.1.57 | bco:Bcell_1022 or vhl:BME96_05920 or jeh:EJN90_03035 or tbz:BK011_05865 or lpk:LACPI_1217 or sscu:CEP64_09450 or wcf:C6P13_05560 or bsia:CWD84_19025 or sscu:CEP64_14040 or lsp:Bsph_4501 or nac:AQV86_03815 or bgy:BGLY_2502 | -

Genes: tphg:FUT81_09625, sscu:CEP64_04495, sscu:CEP64_10135, bco:Bcell_1022, vhl:BME96_05920, jeh:EJN90_03035, tbz:BK011_05865, lpk:LACPI_1217, sscu:CEP64_09450, wcf:C6P13_05560, bsia:CWD84_19025, sscu:CEP64_14040, lsp:Bsph_4501, nac:AQV86_03815, bgy:BGLY_2502, sscu:CEP64_05805, srw:TUE45_01401, fpla:A4U99_07255, sscu:CEP64_03990, ari:UM93_04595, ral:Rumal_2082, psel:GM415_06910, gtn:GTNG_3245, ade:Adeh_1022, tpi:TREPR_1830, sscu:CEP64_03995, sscu:CEP64_02765, sscu:CEP64_01055, sscu:CEP64_03375, sld:T261_0279, vei:Veis_0353, mvq:MYVA_1393, lagg:B0E33_10030, sscu:CEP64_01100, sscu:CEP64_08900, pbs:Plabr_2626, bac:BamMC406_5161, alp:LPB137_00180, ndp:E2C04_14660, ret:RHE_PC00188, rru:Rru_A1505, acb:A1S_1269, sscu:CEP64_04000, hhi:HAH_2901, hdi:HDIA_0807, sscu:CEP64_08895, sscu:CEP64_12125, toq:HCG51_05865, sscu:CEP64_01485, crs:FQB35_12790, sfa:Sfla_2548, spor:SporoP33_09465, sscu:CEP64_01365, car:cauri_1343